Vitamin B6 metabolism in Brachyspira intermedia (strain ATCC 51140 / PWS/A)
Subsystem of Path2Models BMID000000140318, a genome-scale metabolic model of Brachyspira intermedia (strain ATCC 51140 / PWS/A). It holds 7 reactions and 2 genes.
The model assigns no subsystems; reactions are grouped by the KEGG pathway of their KEGG reaction, so a group may be only a fragment of its pathway. Arrows are two-way because the pipeline did not curate directions.

- H(+) + pyridoxamine 5'-phosphate(1-) + ADP <=> ATP + pyridoxaminium(1+) in the intracellular. ATP:pyridoxal 5'-phosphotransferase (EC 2.7.1.35), encoded by BINT_RS05955.
- H2O + pyridoxamine 5'-phosphate(1-) <=> pyridoxaminium(1+) + phosphate in the intracellular. pyridoxamine-5'-phosphate phosphohydrolase (EC 3.1.3.74), encoded by BINT_RS05955.
- H(+) + pyridoxine 5'-phosphate(2-) + ADP <=> ATP + pyridoxine in the intracellular. ATP:pyridoxine 5'-phosphotransferase (EC 2.7.1.-, 2.7.1.35), encoded by BINT_RS05955.
- H2O + pyridoxine 5'-phosphate(2-) <=> pyridoxine + phosphate in the intracellular. pyridoxine-5'-phosphate phosphohydrolase (EC 3.1.3.74), encoded by BINT_RS05955.
- H2O + 4-(phosphonooxy)-L-threonine <=> 4-hydroxy-L-threonine + phosphate in the intracellular. O-Phospho-4-hydroxy-L-threonine phospho-lyase (adding water) (EC 4.2.3.1), encoded by thrC.
- H(+) + pyridoxal 5'-phosphate + ADP <=> ATP + pyridoxal in the intracellular. ATP:pyridoxal 5'-phosphotransferase (EC 2.7.1.35), encoded by BINT_RS05955.
- pyridoxal + phosphate <=> pyridoxal 5'-phosphate + H2O in the intracellular. pyridoxal-5'-phosphate phosphohydrolase (EC 3.1.3.74), encoded by BINT_RS05955.

Genes: BINT_RS05955, thrC